Conjugation of salicylate with glycine

Organism: Sus scrofa
Source: Reactome R-SSC-177128; GO: xenobiotic metabolic process (GO:0006805)

Inferred computationally, by protein orthology, from the curated human pathway; names of forms and residue numbers follow that pathway's proteins.

Evidence (PubMed): 7802672, 3705620, 12616642

Part of: Conjugation of carboxylic acids

Steps in order:

1. ACSM2B-like proteins transform ST to ST-CoA
Equation: ATP + CoA + ST → AMP + ST-CoA + PPi
Location: mitochondrial matrix
Catalysed by: ACSM2B-like proteins, CoA-ligase activity
Where:
  CoA = coenzyme A(4-)
  ST = salicylate
  ST-CoA = 2-hydroxybenzoyl-CoA
  ACSM2B-like proteins = any of ACSM2B, ACSM4, ACSM5
Evidence (PubMed): 5862532, 12616642
Followed by: step 2

2. Salicylate-CoA forms an amide bond with glycine
Equation: ST-CoA + Gly → CoA + SUA
Location: mitochondrial matrix
Catalysed by: GLYAT-like proteins, glycine N-benzoyltransferase activity (EC 2.3.1.71)
Where:
  Gly = glycine zwitterion
  SUA = salicyluric acid
  GLYAT-like proteins = any of GLYAT, GLYATL2, GLYATL3
Evidence (PubMed): 7802672, 931988

Genes (6): ACSM2B, ACSM4, ACSM5, GLYAT, GLYATL2, GLYATL3